Nucleotide metabolism

Organism: Panicum hallii var. hallii ("HAL2")
Source: Plant Reactome R-PHH-5655149; GO: nucleotide metabolic process (GO:0009117)

Inferred computationally, by protein orthology, from the curated rice pathway; names of forms and residue numbers follow that pathway's proteins.

Part of: Metabolism and regulation
Contains the pathways:
- PRPP biosynthesis I
- Ureide biosynthesis

Participating genes (sub-pathways included) (11): GQ55_1G022200, GQ55_1G363600, GQ55_3G042200, GQ55_4G082700, GQ55_5G010000, GQ55_5G080300, GQ55_5G175800, GQ55_8G042700, GQ55_9G063300, GQ55_9G428600, GQ55_9G454300